Galactose metabolism in Rossellomorea marisflavi

Class: Carbohydrate metabolism. Proteins placed by automatic annotation (unreviewed entries).

Member: galactokinase (EC 2.7.1.6). Genes: galK (AF331_15555, A0A0M0G2A3), galK (AF331_15605, A0A0M0G2A9)
  alpha-D-galactose + ATP = alpha-D-galactose 1-phosphate + ADP + H(+) [RHEA:13553]
Member: UDP-glucose--hexose-1-phosphate uridylyltransferase (EC 2.7.7.12). Genes: galT (AF331_15565, A0A0M0G1F5)
  alpha-D-galactose 1-phosphate + UDP-alpha-D-glucose = alpha-D-glucose 1-phosphate + UDP-alpha-D-galactose [RHEA:13989]
Member: UDP-glucose 4-epimerase (EC 5.1.3.2). Genes: AF331_15560 (A0A0M0G1X8)
  UDP-alpha-D-glucose = UDP-alpha-D-galactose [RHEA:22168]
